# Redox homeostasis > thiol-based redox regulation > peroxiredoxin activities

Organism: Cardamine hirsuta
Source: MapMan bin assignment (PLAZA 5.0)

Redox homeostasis > thiol-based redox regulation > peroxiredoxin activities > typical 2-Cys peroxiredoxin (2-CysPrx) (2):
- CARHR207030
- CARHR086180

Redox homeostasis > thiol-based redox regulation > peroxiredoxin activities > atypical 2-Cys peroxiredoxin (PrxQ) (1):
CARHR147050

Redox homeostasis > thiol-based redox regulation > peroxiredoxin activities > 1-Cys peroxiredoxin (1-CysPrx) (1):
CARHR037770

Redox homeostasis > thiol-based redox regulation > peroxiredoxin activities > type-2 peroxiredoxin (PrxII) (3):
CARHR057920 CARHR080550 CARHR162860

Identifier: 10.4.2
Parent bin: Redox homeostasis > thiol-based redox regulation
Child terms with annotated genes: Redox homeostasis > thiol-based redox regulation > peroxiredoxin activities > typical 2-Cys peroxiredoxin (2-CysPrx) (2); Redox homeostasis > thiol-based redox regulation > peroxiredoxin activities > atypical 2-Cys peroxiredoxin (PrxQ) (1); Redox homeostasis > thiol-based redox regulation > peroxiredoxin activities > 1-Cys peroxiredoxin (1-CysPrx) (1); Redox homeostasis > thiol-based redox regulation > peroxiredoxin activities > type-2 peroxiredoxin (PrxII) (3)
